Protoporphyrin-IX biosynthesis in Tuber aestivum

Class: Porphyrin-containing compound metabolism. Proteins placed by automatic annotation (unreviewed entries).

Sub-pathway: 5-aminolevulinate from glycine
Step 1 of 1: 5-aminolevulinate synthase (EC 2.3.1.37). Genes: GSTUAT00003692001 (A0A292PXA7)
  succinyl-CoA + glycine + H(+) = 5-aminolevulinate + CO2 + CoA [RHEA:12921]

Sub-pathway: coproporphyrinogen-III from 5-aminolevulinate
Step 1 of 4: porphobilinogen synthase (EC 4.2.1.24). Genes: GSTUAT00002399001 (A0A292Q321)
  2 5-aminolevulinate = porphobilinogen + 2 H2O + H(+) [RHEA:24064]
Step 4 of 4: uroporphyrinogen decarboxylase (EC 4.1.1.37). Genes: GSTUAT00005736001 (A0A292PRL1)
  uroporphyrinogen III + 4 H(+) = coproporphyrinogen III + 4 CO2 [RHEA:19865]
  uroporphyrinogen I + 4 H(+) = coproporphyrinogen I + 4 CO2 [RHEA:31239]

Sub-pathway: protoporphyrin-IX from protoporphyrinogen-IX
Step 1 of 1: protoporphyrinogen oxidase (EC 1.3.3.4). Genes: GSTUAT00003554001 (A0A292PZZ6)
  protoporphyrinogen IX + 3 O2 = protoporphyrin IX + 3 H2O2 [RHEA:25576]

Not placed at a step:
Other members. Genes: GSTUAT00005645001 (A0A292PU97), GSTUAT00002613001 (A0A292Q3R8), GSTUAT00001465001 (A0A292Q4P5)
